# Valine, leucine and isoleucine biosynthesis - Akkermansia glycaniphila
KEGG pathway agl00290
Organism: Akkermansia glycaniphila (Prokaryotes > Bacteria > Verrucomicrobiota > Akkermansia)
Derived from the reference map by orthology, which does not show that the pathway is active here.
Class: Metabolism > Amino acid metabolism

Valine/isoleucine biosynthesis, pyruvate => valine / 2-oxobutanoate => isoleucine (module M00019, complete in this genome):
(1) Pyruvate => (S)-2-Acetolactate. (S)-2-Acetolactate + CO2 <=> 2 Pyruvate (R00226, EC 2.2.1.6). Catalysed by acetolactate synthase I/II/III large subunit: PYTT_0619; acetolactate synthase I/III small subunit: PYTT_1547.
(2) (S)-2-Acetolactate <=> 3-Hydroxy-3-methyl-2-oxobutanoic acid (R05071, EC 1.1.1.86). Catalysed by ketol-acid reductoisomerase: PYTT_1540.
(3) 3-Hydroxy-3-methyl-2-oxobutanoic acid <=> (R)-2,3-Dihydroxy-3-methylbutanoate. (R)-2,3-Dihydroxy-3-methylbutanoate + NADP+ <=> 3-Hydroxy-3-methyl-2-oxobutanoic acid + NADPH + H+ (R04440, EC 1.1.1.86). Catalysed by ketol-acid reductoisomerase: PYTT_1540.
* Alternative to steps 2-3: (S)-2-Acetolactate => (R)-2,3-Dihydroxy-3-methylbutanoate. (R)-2,3-Dihydroxy-3-methylbutanoate + NADP+ <=> (S)-2-Acetolactate + NADPH + H+ (R04439, EC 1.1.1.86). Catalysed by ketol-acid reductoisomerase: PYTT_1540.
(4) (R)-2,3-Dihydroxy-3-methylbutanoate => 3-Methyl-2-oxobutanoic acid. (R)-2,3-Dihydroxy-3-methylbutanoate <=> 3-Methyl-2-oxobutanoic acid + H2O (R04441, EC 4.2.1.9). Catalysed by dihydroxy-acid dehydratase: PYTT_2448.
(5) 3-Methyl-2-oxobutanoic acid => L-Valine. L-Valine + 2-Oxoglutarate <=> 3-Methyl-2-oxobutanoic acid + L-Glutamate (R01214, EC 2.6.1.42). Catalysed by branched-chain amino acid aminotransferase: PYTT_2027.
(6) New starting compound: 2-Oxobutanoate => (S)-2-Aceto-2-hydroxybutanoate. Pyruvate + 2-Oxobutanoate <=> (S)-2-Aceto-2-hydroxybutanoate + CO2 (R08648, EC 2.2.1.6). Catalysed by acetolactate synthase I/II/III large subunit: PYTT_0619; acetolactate synthase I/III small subunit: PYTT_1547.
(7) (S)-2-Aceto-2-hydroxybutanoate <=> (R)-3-Hydroxy-3-methyl-2-oxopentanoate (R05069, EC 1.1.1.86). Catalysed by ketol-acid reductoisomerase: PYTT_1540.
(8) (R)-3-Hydroxy-3-methyl-2-oxopentanoate <=> (R)-2,3-Dihydroxy-3-methylpentanoate. (R)-2,3-Dihydroxy-3-methylpentanoate + NADP+ <=> (R)-3-Hydroxy-3-methyl-2-oxopentanoate + NADPH + H+ (R05068, EC 1.1.1.86). Catalysed by ketol-acid reductoisomerase: PYTT_1540.
(9) (R)-2,3-Dihydroxy-3-methylpentanoate => (S)-3-Methyl-2-oxopentanoic acid. (R)-2,3-Dihydroxy-3-methylpentanoate <=> (S)-3-Methyl-2-oxopentanoic acid + H2O (R05070, EC 4.2.1.9). Catalysed by dihydroxy-acid dehydratase: PYTT_2448.
(10) (S)-3-Methyl-2-oxopentanoic acid => L-Isoleucine. L-Isoleucine + 2-Oxoglutarate <=> (S)-3-Methyl-2-oxopentanoic acid + L-Glutamate (R02199, EC 2.6.1.42). Catalysed by branched-chain amino acid aminotransferase: PYTT_2027.

Leucine biosynthesis, 2-oxoisovalerate => 2-oxoisocaproate (module M00432, complete in this genome):
(1) 3-Methyl-2-oxobutanoic acid + Acetyl-CoA => alpha-Isopropylmalate. alpha-Isopropylmalate + CoA <=> Acetyl-CoA + 3-Methyl-2-oxobutanoic acid + H2O (R01213, EC 2.3.3.13). Catalysed by 2-isopropylmalate synthase: PYTT_0689, PYTT_2364.
(2) alpha-Isopropylmalate <=> (2R,3S)-3-Isopropylmalate. alpha-Isopropylmalate <=> 2-Isopropylmaleate + H2O (R03968, EC 4.2.1.33). Catalysed by 3-isopropylmalate/(R)-2-methylmalate dehydratase large subunit: PYTT_1825; 3-isopropylmalate/(R)-2-methylmalate dehydratase small subunit: PYTT_1824. Then: (2R,3S)-3-Isopropylmalate <=> 2-Isopropylmaleate + H2O (R04001, EC 4.2.1.33). Catalysed by 3-isopropylmalate/(R)-2-methylmalate dehydratase large subunit: PYTT_1825; 3-isopropylmalate/(R)-2-methylmalate dehydratase small subunit: PYTT_1824.
(3) (2R,3S)-3-Isopropylmalate => 4-Methyl-2-oxopentanoate. (2R,3S)-3-Isopropylmalate + NAD+ <=> (2S)-2-Isopropyl-3-oxosuccinate + NADH + H+ (R04426, EC 1.1.1.85). Catalysed by 3-isopropylmalate dehydrogenase: PYTT_1326. Then: 4-Methyl-2-oxopentanoate + CO2 <=> (2S)-2-Isopropyl-3-oxosuccinate (R01652). Non-enzymatic.

Isoleucine biosynthesis, pyruvate => 2-oxobutanoate (module M00535, partly present):
(1) Pyruvate => (R)-2-Methylmalate. Reaction R07399. No gene is listed for this step.
(2) (R)-2-Methylmalate => 2-Methylmaleate. (R)-2-Methylmalate <=> 2-Methylmaleate + H2O (R03896, EC 4.2.1.35). Catalysed by 3-isopropylmalate/(R)-2-methylmalate dehydratase large subunit: PYTT_1825; 3-isopropylmalate/(R)-2-methylmalate dehydratase small subunit: PYTT_1824.
(3) 2-Methylmaleate => D-erythro-3-Methylmalate. 2-Methylmaleate + H2O <=> D-erythro-3-Methylmalate (R03898, EC 4.2.1.35). Catalysed by 3-isopropylmalate/(R)-2-methylmalate dehydratase large subunit: PYTT_1825; 3-isopropylmalate/(R)-2-methylmalate dehydratase small subunit: PYTT_1824.
(4) D-erythro-3-Methylmalate => 2-Oxobutanoate. 2-Oxobutanoate + CO2 + NADH + H+ <=> D-erythro-3-Methylmalate + NAD+ (R00994, EC 1.1.1.85). Catalysed by 3-isopropylmalate dehydrogenase: PYTT_1326.

Further reactions:
* L-Threonine => 2-Oxobutanoate. L-Threonine <=> 2-Oxobutanoate + Ammonia (R00996, EC 4.3.1.19). Catalysed by threonine dehydratase: PYTT_1997.
* 3-Methyl-2-oxobutanoic acid <=> L-Valine. L-Valine + Pyruvate <=> 3-Methyl-2-oxobutanoic acid + L-Alanine (R01215, EC 2.6.1.66). Catalysed by valine--pyruvate aminotransferase: PYTT_1793.
* L-Leucine <=> 4-Methyl-2-oxopentanoate. L-Leucine + 2-Oxoglutarate <=> 4-Methyl-2-oxopentanoate + L-Glutamate (R01090, EC 2.6.1.42). Catalysed by branched-chain amino acid aminotransferase: PYTT_2027.

Modules complete in this genome:
* Valine/isoleucine biosynthesis, pyruvate => valine / 2-oxobutanoate => isoleucine (M00019)
* Isoleucine biosynthesis, threonine => 2-oxobutanoate => isoleucine (M00570)
* Leucine biosynthesis, 2-oxoisovalerate => 2-oxoisocaproate (M00432)
